One subsystem of EMBL GEMs Acetomicrobium mobile DSM 13181, a genome-scale metabolic model of Acetomicrobium mobile DSM 13181: 10 reactions and 7 genes.
The model file names no subsystems; reactions are grouped by the subsystem or pathway that their identifiers have in BiGG, VMH, KEGG or MetaCyc, so a group may be only a fragment of its pathway.

1. Adenosylhomocysteinase, EC 3.3.1.1
   S-Adenosyl-L-homocysteine + H2O <-> Adenosine + L-Homocysteine  (cytosol)
   Genes: WP_014806653.1

2. Cystathionine beta synthase, EC 4.2.1.22
   L-Homocysteine + L-Serine -> L-Cystathionine + H2O  (cytosol)
   Genes: WP_014807197.1

3. Cystathionine b-lyase, EC 4.4.1.8
   L-Cystathionine + H2O -> L-Homocysteine + Ammonium + Pyruvate  (cytosol)
   Genes: WP_014806119.1 or WP_014806434.1

4. Methionine synthase, EC 2.1.1.13
   5-Methyltetrahydrofolate + L-Homocysteine -> H+ + L-Methionine + 5,6,7,8-Tetrahydrofolate  (cytosol)
   Genes: WP_014806116.1

5. Methionine adenosyltransferase, EC 2.5.1.6
   ATP + H2O + L-Methionine -> S-Adenosyl-L-methionine + Phosphate + Diphosphate  (cytosol)
   Genes: WP_014806410.1

6. Homoserine O trans acetylase, EC 2.3.1.31
   Acetyl-CoA + L-Homoserine <-> CoA + O Acetyl L homoserine  (cytosol)
   Genes: WP_014806119.1 or WP_014806120.1

7. O acetylhomoserine  thiol  lyase, EC 2.5.1.49
   Hydrogen sulfide + O Acetyl L homoserine -> Acetate + H+ + L-Homocysteine  (cytosol)
   Genes: WP_014806119.1

8. Homoserine O-succinyltransferase, EC 2.3.1.46
   L-Homoserine + Succinyl-CoA -> CoA + O-Succinyl-L-homoserine  (cytosol)

9. O-succinylhomoserine lyase (L-cysteine), EC 2.5.1.48
   L-Cysteine + O-Succinyl-L-homoserine -> L-Cystathionine + H+ + Succinate  (cytosol)
   Genes: WP_014806119.1

10. O-succinylhomoserine lyase (H2S), EC 2.5.1.48
   Hydrogen sulfide + O-Succinyl-L-homoserine -> H+ + L-Homocysteine + Succinate  (cytosol)
   Genes: WP_014806119.1

Genes: WP_014806653.1, WP_014806119.1, WP_014806434.1, WP_014807197.1, WP_014806120.1, WP_014806410.1, WP_014806116.1

Subsystem: Methionine Metabolism